# Vesicle trafficking > post-Golgi trafficking > coat protein recruiting

Organism: Lactuca sativa
Source: MapMan bin assignment (PLAZA 5.0)

Vesicle trafficking > post-Golgi trafficking > coat protein recruiting > ARF-GTPase (10):
Lsat_1_v5_gn_9_47381, Lsat_1_v5_gn_1_40641, Lsat_1_v5_gn_8_121921, Lsat_1_v5_gn_3_88401, Lsat_1_v5_gn_8_154661, Lsat_1_v5_gn_6_69140, Lsat_1_v5_gn_0_27881, Lsat_1_v5_gn_9_111201, Lsat_1_v5_gn_5_68141, Lsat_1_v5_gn_8_66480

Vesicle trafficking > post-Golgi trafficking > coat protein recruiting > ARF-GTPase guanyl-nucleotide exchange (10):
Lsat_1_v5_gn_3_99741, Lsat_1_v5_gn_4_40140, Lsat_1_v5_gn_2_89281, Lsat_1_v5_gn_8_63421, Lsat_1_v5_gn_8_119540, Lsat_1_v5_gn_5_100720, Lsat_1_v5_gn_7_7460, Lsat_1_v5_gn_1_84121, Lsat_1_v5_gn_4_38961, Lsat_1_v5_gn_3_132520

Vesicle trafficking > post-Golgi trafficking > coat protein recruiting > ARF-GTPase activation (12):
- Lsat_1_v5_gn_0_9201
- Lsat_1_v5_gn_1_55521
- Lsat_1_v5_gn_1_90680
- Lsat_1_v5_gn_2_111481
- Lsat_1_v5_gn_2_111501
- Lsat_1_v5_gn_4_1580
- Lsat_1_v5_gn_4_57281
- Lsat_1_v5_gn_4_84620
- Lsat_1_v5_gn_5_6881
- Lsat_1_v5_gn_6_79321
- Lsat_1_v5_gn_7_106420
- Lsat_1_v5_gn_8_83661

Identifier: 22.3.2
Parent bin: Vesicle trafficking > post-Golgi trafficking
Child terms with annotated genes: Vesicle trafficking > post-Golgi trafficking > coat protein recruiting > ARF-GTPase (10); Vesicle trafficking > post-Golgi trafficking > coat protein recruiting > ARF-GTPase guanyl-nucleotide exchange (10); Vesicle trafficking > post-Golgi trafficking > coat protein recruiting > ARF-GTPase activation (12)
